KBase model GCF_000092465.1: Reactions with no subsystem
Organism: Staphylothermus hellenicus DSM 12710
139 reactions and 52 genes.

1. DNA replication
   => DNA replication  (cytosol)
   Genes: SHELL_RS05725 and dnaG [SHELL_RS07775] and SHELL_RS02925 and SHELL_RS01340

2. GramNegativeBiomass auto biomass
   35.5403 H2O + 40.1102 ATP + 0.00309647 NAD + 0.00309647 NADP + 0.00309647 CoA + 0.00309647 FAD + 0.00309647 Pyridoxal phosphate + 0.00309647 S-Adenosyl-L-methionine + 0.219088 L-Glutamate + 0.00309647 Heme + 0.00309647 Mn2+ + 0.50987 Glycine + 0.00309647 Zn2+ + 0.427934 L-Alanine + 0.135407 GTP + 0.285438 L-Lysine + 0.200831 L-Aspartate + 0.00309647 GSH + 0.00309647 Sulfate + 0.246697 L-Arginine + 0.0841036 CTP + 0.219088 L-Glutamine + 0.179456 L-Serine + 0.00309647 TPP + 0.00309647 Cu2+ + 0.127801 L-Methionine + 0.0908319 UTP + 0.00309647 Ca2+ + 0.0472019 L-Tryptophan + 0.154519 L-Phenylalanine + 0.120677 L-Tyrosine + 0.0761465 L-Cysteine + 0.00309647 Tetrahydrofolate + 0.00309647 Cl- + 0.375389 L-Leucine + 0.0202529 dATP + 0.00309647 Putrescine + 0.0792636 L-Histidine + 0.184355 L-Proline + 0.200831 L-Asparagine + 0.00309647 Co2+ + 0.352233 L-Valine + 0.211073 L-Threonine + 0.00309647 Calomide + 0.00309647 10-Formyltetrahydrofolate + 0.00309647 K+ + 0.00309647 Riboflavin + 0.0117928 dGTP + 0.00309647 Mg + 0.00309647 Spermidine + 0.241799 L-Isoleucine + 0.00309647 5-Methyltetrahydrofolate + 0.0117928 dCTP + 0.0202529 TTP + 0.00309647 Siroheme + 0.0250106 Bactoprenyl diphosphate + 0.00309647 Fe2+ + 0.00309647 fe3 + 0.00309647 ACP + 0.00309647 2-Demethylmenaquinone 8 + 0.0250106 core oligosaccharide lipid A + 0.00309647 Menaquinone 8 + 0.010648 phosphatidylethanolamine dioctadecanoyl + 0.010648 Phosphatidylglycerol dioctadecanoyl + 0.00309647 Ubiquinone-8 + 0.0250106 Peptidoglycan polymer (n subunits) + 0.010648 Diisoheptadecanoylphosphatidylethanolamine + 0.010648 Dianteisoheptadecanoylphosphatidylethanolamine + 0.010648 Diisoheptadecanoylphosphatidylglycerol + 0.010648 Dianteisoheptadecanoylphosphatidylglycerol + 0.010648 Stearoylcardiolipin (B. subtilis) + 0.010648 Isoheptadecanoylcardiolipin (B. subtilis) + 0.010648 Anteisoheptadecanoylcardiolipin (B. subtilis) + Protein biosynthesis + DNA replication + RNA transcription => 40 ADP + 39.9969 Phosphate + 0.48461 PPi + 40 H+ + 0.00309647 Dimethylbenzimidazole + 0.00309647 Cobinamide + Biomass + 0.00309647 apo-ACP + 0.0250106 Peptidoglycan polymer (n-1 subunits)  (cytosol)

3. Peptidoglycan subunit synthesis
   Undecaprenyl-diphospho-N-acetylmuramoyl--N-acetylglucosamine-L-ala-D-glu-meso-2-6-diaminopimeloyl-D-ala-D-ala + Peptidoglycan polymer (n-1 subunits) => Bactoprenyl diphosphate + Peptidoglycan polymer (n subunits)  (cytosol)

4. aminopeptidase, EC 3.4.13.18
   H2O + gly-asp-L <=> Glycine + L-Aspartate  (cytosol)
   Genes: map [SHELL_RS07760] or SHELL_RS03225 or SHELL_RS01260 or SHELL_RS04505 or SHELL_RS04505

5. Gly-Phe aminopeptidase, EC 3.4.11.2
   H2O + Gly-Phe <=> Glycine + L-Phenylalanine  (cytosol)
   Genes: map [SHELL_RS07760] or SHELL_RS03225 or SHELL_RS01260 or SHELL_RS04505 or SHELL_RS04505

6. aminopeptidase, EC 3.4.13.18
   H2O + L-alanylglycine <=> Glycine + L-Alanine  (cytosol)
   Genes: map [SHELL_RS07760] or SHELL_RS03225 or SHELL_RS01260 or SHELL_RS04505 or SHELL_RS04505

7. Gly-Try aminopeptidase, EC 3.4.11.2
   H2O + Gly-Tyr <=> Glycine + L-Tyrosine  (cytosol)
   Genes: map [SHELL_RS07760] or SHELL_RS03225 or SHELL_RS01260 or SHELL_RS04505 or SHELL_RS04505

8. aminopeptidase, EC 3.4.13.18
   H2O + Gly-Gln <=> Glycine + L-Glutamine  (cytosol)
   Genes: map [SHELL_RS07760] or SHELL_RS03225 or SHELL_RS01260 or SHELL_RS04505 or SHELL_RS04505

9. Gly-Cys aminopeptidase, EC 3.4.11.2
   H2O + Gly-Cys <=> Glycine + L-Cysteine  (cytosol)
   Genes: map [SHELL_RS07760] or SHELL_RS03225 or SHELL_RS01260 or SHELL_RS04505 or SHELL_RS04505

10. methionyl aminopeptidase
   H2O + gly-glu-L <=> L-Glutamate + Glycine  (cytosol)
   Genes: map [SHELL_RS07760] or SHELL_RS03225 or SHELL_RS01260 or SHELL_RS04505 or SHELL_RS04505

11. methionyl aminopeptidase
   H2O + ala-L-glu-L <=> L-Glutamate + L-Alanine  (cytosol)
   Genes: map [SHELL_RS07760] or SHELL_RS03225 or SHELL_RS01260 or SHELL_RS04505 or SHELL_RS04505

12. gamma-glutamyltranspeptidase family protein, EC 2.3.2.2
   L-Glutamate + H+ + L-3-Cyanoalanine => H2O + CO2 + gamma-Glutamyl-3-aminopropiononitrile  (cytosol)
   Genes: SHELL_RS06080

13. rxn11174
   Pyruvate + L-Glutamate => 2-Oxoglutarate + D-Alanine  (cytosol)

14. menaquinone biosynthesis protein-related, EC 2.5.1.64, 4.1.1.71, 4.1.3.-
   2-Oxoglutarate + H+ + Isochorismate => CO2 + Pyruvate + SHCHC  (cytosol)

15. pyruvate ferredoxin oxidoreductase, EC 1.2.7.1
   CO2 + Acetyl-CoA + H+ + Reducedferredoxin <=> CoA + Pyruvate + Oxidizedferredoxin  (cytosol)
   Genes: (SHELL_RS07170 and SHELL_RS04865) or (porB [SHELL_RS07185] and SHELL_RS04850) or (SHELL_RS07180 and SHELL_RS04855) or (SHELL_RS04860 and SHELL_RS07175)

16. 2-Acetolactate pyruvate-lyase (carboxylating), EC 2.2.1.6
   TPP + ALCTT <=> Pyruvate + 2-Hydroxyethyl-ThPP  (cytosol)
   Genes: SHELL_RS07400

17. 3-deoxy-D-manno-octulosonate D-arabinose-lyase (pyruvate-forming), EC 4.1.2.23
   Pyruvate + D-Arabinose => KDO  (cytosol)

18. (S)-2-Aceto-2-hydroxybutanoate pyruvate-lyase (carboxylating), EC 2.2.1.6
   2-Oxobutyrate + 2-Hydroxyethyl-ThPP <=> TPP + 2-Aceto-2-hydroxybutanoate  (cytosol)
   Genes: SHELL_RS07400

19. methionyl aminopeptidase
   H2O + ala-L-Thr-L <=> L-Alanine + L-Threonine  (cytosol)
   Genes: map [SHELL_RS07760] or SHELL_RS03225 or SHELL_RS01260 or SHELL_RS04505 or SHELL_RS04505

20. aminopeptidase, EC 3.4.13.18
   H2O + Ala-Gln <=> L-Alanine + L-Glutamine  (cytosol)
   Genes: map [SHELL_RS07760] or SHELL_RS03225 or SHELL_RS01260 or SHELL_RS04505 or SHELL_RS04505

21. aminopeptidase, EC 3.4.13.18
   H2O + ala-L-asp-L <=> L-Alanine + L-Aspartate  (cytosol)
   Genes: map [SHELL_RS07760] or SHELL_RS03225 or SHELL_RS01260 or SHELL_RS04505 or SHELL_RS04505

22. aminopeptidase, EC 3.4.13.18
   H2O + Ala-His <=> L-Alanine + L-Histidine  (cytosol)
   Genes: map [SHELL_RS07760] or SHELL_RS03225 or SHELL_RS01260 or SHELL_RS04505 or SHELL_RS04505

23. methionyl aminopeptidase
   H2O + H+ + met-L-ala-L <=> L-Alanine + L-Methionine  (cytosol)
   Genes: map [SHELL_RS07760] or SHELL_RS03225 or SHELL_RS01260 or SHELL_RS04505 or SHELL_RS04505

24. aminopeptidase, EC 3.4.13.18
   H2O + Gly-Met <=> Glycine + L-Methionine  (cytosol)
   Genes: map [SHELL_RS07760] or SHELL_RS03225 or SHELL_RS01260 or SHELL_RS04505 or SHELL_RS04505

25. Gly-Leu aminopeptidase, EC 3.4.11.2
   H2O + Gly-Leu <=> Glycine + L-Leucine  (cytosol)
   Genes: map [SHELL_RS07760] or SHELL_RS03225 or SHELL_RS01260 or SHELL_RS04505 or SHELL_RS04505

26. methionyl aminopeptidase
   H2O + gly-asn-L <=> Glycine + L-Asparagine  (cytosol)
   Genes: map [SHELL_RS07760] or SHELL_RS03225 or SHELL_RS01260 or SHELL_RS04505 or SHELL_RS04505

27. Threonine dehydrogenase
   NADH + Acetate + Glycine + 2 H+ => H2O + NAD + L-Threonine  (cytosol)

28. para-aminobenzoate synthetase component II
   L-Glutamine + Chorismate => Pyruvate + L-Glutamate + H+ + ABEE  (cytosol)

29. isopentadecanoyl-CDPdiacylglycerol:sn-glycerol-3-phosphate 3-phosphatidyltransferase, EC 2.7.8.5
   Glycerol-3-phosphate + CDP-1,2-diisopentadecanoylglycerol <=> CMP + Diisopentadecanoylphosphatidylglycerophosphate  (cytosol)
   Genes: pgsA [SHELL_RS06225]

30. Methyltransferase, EC 2.1.1.-
   S-Adenosyl-L-methionine + Tetrahydropteroyltri-L-glutamate => S-Adenosyl-homocysteine + H+ + 5-Methyltetrahydropteroyltri-L-glutamate  (cytosol)
   Genes: SHELL_RS01925

31. 8-methyl-3-oxo-nonanoyl-ACP:NADP+ oxidoreductase, EC 1.1.1.0
   NADPH + H+ + 8-methyl-3-oxo-nonanoyl-ACP <=> NADP + 8-methyl-3-hydroxy-nonanoyl-ACP  (cytosol)
   Genes: SHELL_RS00930

32. NAD kinase (dTTP), EC 2.7.1.23
   NAD + TTP <=> NADP + H+ + dTDP  (cytosol)
   Genes: SHELL_RS00345

33. methionyl aminopeptidase
   H2O + gly-pro-L => Glycine + L-Proline  (cytosol)
   Genes: map [SHELL_RS07760] or SHELL_RS03225 or SHELL_RS01260 or SHELL_RS04505 or SHELL_RS04505

34. 3-Hydroxyoctodecanoyl-ACP:NADP+ oxidoreductase, EC 1.1.1.0
   NADPH + H+ + 3-Oxooctodecanoyl-ACP <=> NADP + 3-Hydroxyoctodecanoyl-ACP  (cytosol)
   Genes: SHELL_RS00930

35. anteisopentadecanoyl-CDPdiacylglycerol:sn-glycerol-3-phosphate 3-phosphatidyltransferase, EC 2.7.8.5
   Glycerol-3-phosphate + CDP-1,2-dianteisopentadecanoylglycerol <=> CMP + Dianteisopentadecanoylphosphatidylglycerophosphate  (cytosol)
   Genes: pgsA [SHELL_RS06225]

36. 4-methyl-3-oxo-pentanoyl-ACP:NADP+ oxidoreductase, EC 1.1.1.0
   NADPH + H+ + 4-methyl-3-oxo-pentanoyl-ACP <=> NADP + 4-methyl-3-hydroxy-pentanoyl-ACP  (cytosol)
   Genes: SHELL_RS00930

37. 10-methyl-3-oxo-undecanoyl-ACP:NADP+ oxidoreductase, EC 1.1.1.0
   NADPH + H+ + 10-methyl-3-oxo-undecanoyl-ACP <=> NADP + 10-methyl-3-hydroxy-undecanoyl-ACP  (cytosol)
   Genes: SHELL_RS00930

38. Acetyl-CoA:carbon-dioxide ligase (ADP-forming), EC 6.4.1.2
   Acetyl-CoA + Carboxybiotin-carboxyl-carrier protein => Malonyl-CoA + Holo-[carboxylase]  (cytosol)
   Genes: SHELL_RS04975

39. RNA transcription
   => RNA transcription  (cytosol)
   Genes: SHELL_RS05225 and SHELL_RS00350

40. isohexadecanoyl-CDPdiacylglycerol:sn-glycerol-3-phosphate 3-phosphatidyltransferase, EC 2.7.8.5
   Glycerol-3-phosphate + CDP-1,2-diisohexadecanoylglycerol <=> CMP + Diisohexadecanoylphosphatidylglycerophosphate  (cytosol)
   Genes: pgsA [SHELL_RS06225]

41. aminopeptidase, EC 3.4.13.18
   H2O + Ala-Leu => L-Alanine + L-Leucine  (cytosol)
   Genes: map [SHELL_RS07760] or SHELL_RS03225 or SHELL_RS01260 or SHELL_RS04505 or SHELL_RS04505

42. Protein biosynthesis
   => Protein biosynthesis  (cytosol)
   Genes: asnS [SHELL_RS05205] and hisS [SHELL_RS07245] and cysS [SHELL_RS01430] and ileS [SHELL_RS03680] and aspS [SHELL_RS02590] and metG [SHELL_RS04535] and pheS [SHELL_RS02770] and pheT [SHELL_RS02805] and SHELL_RS08115 and serS [SHELL_RS05295] and SHELL_RS00270 and SHELL_RS01560 and SHELL_RS07770 and SHELL_RS07305 and alaS [SHELL_RS06755] and leuS [SHELL_RS03455] and argS [SHELL_RS04005]

43. 14-methyl-3-oxo-pentadecanoyl-ACP:NADP+ oxidoreductase, EC 1.1.1.0
   NADPH + H+ + 14-methyl-3-oxo-pentadecanoyl-ACP <=> NADP + 14-methyl-3-hydroxy-pentadecanoyl-ACP  (cytosol)
   Genes: SHELL_RS00930

44. rxn04132
   H2O + 5-Hydroxyisourate => CO2 + H+ + (R)-Allantoin  (cytosol)

45. beta-glucosidase (methyl-alpha-D-glucoside), EC 3.2.1.21
   H2O + alpha-Methyl-D-glucoside <=> D-Glucose + Methanol  (cytosol)
   Genes: SHELL_RS05130 and bgaS [SHELL_RS03950]

46. beta-glucosidase, EC 3.2.1.21
   H2O + beta-Methylglucoside <=> D-Glucose + Methanol  (cytosol)
   Genes: SHELL_RS05130 and bgaS [SHELL_RS03950]

47. malonate carboxy-lyase (biotin-independent/biotin-dependent), EC 4.1.1.88, 4.1.1.89
   H+ + Malonate => CO2 + Acetate  (cytosol)
   Genes: SHELL_RS02035

48. D-glucose-6-phosphate aldose-ketose-isomerase, EC 5.3.1.9
   D-glucose-6-phosphate <=> D-fructose-6-phosphate  (cytosol)
   Genes: SHELL_RS06375

49. Dihydrolipoamide:NAD+ oxidoreductase, EC 1.8.1.4
   NAD + Dihydrolipoamide <=> NADH + H+ + Lipoamide  (cytosol)
   Genes: SHELL_RS06595 and SHELL_RS06605 and SHELL_RS06600 and SHELL_RS06590

50. 6-methyl-3-oxo-heptanoyl-ACP:NADP+ oxidoreductase, EC 1.1.1.0
   NADPH + H+ + 6-methyl-3-oxo-heptanoyl-ACP <=> NADP + 6-methyl-3-hydroxy-heptanoyl-ACP  (cytosol)
   Genes: SHELL_RS00930

51. 1,4-alpha-glucan-branching enzyme
   Phosphate + Glycogen <=> Glucose-1-phosphate + glycogen(n-1)  (cytosol)
   Genes: SHELL_RS02835

52. rxn04133
   H2O + 5-Hydroxyisourate => CO2 + H+ + Allantoin  (cytosol)

53. Allantoin amidohydrolase, EC 3.5.2.5
   H2O + Allantoin <=> Allantoate  (cytosol)
   Genes: SHELL_RS03415

54. isotetradecanoyl-CDPdiacylglycerol:sn-glycerol-3-phosphate 3-phosphatidyltransferase, EC 2.7.8.5
   Glycerol-3-phosphate + CDP-1,2-diisotetradecanoylglycerol <=> CMP + Diisotetradecanoylphosphatidylglycerophosphate  (cytosol)
   Genes: pgsA [SHELL_RS06225]

55. 12-methyl-3-oxo-tridecanoyl-ACP:NADP+ oxidoreductase, EC 1.1.1.0
   NADPH + H+ + 12-methyl-3-oxo-tridecanoyl-ACP <=> NADP + 12-methyl-3-hydroxy-tridecanoyl-ACP  (cytosol)
   Genes: SHELL_RS00930

56. rxn03054, EC 4.2.1.-
   Parapyruvate => H2O + 4-Carboxy-2-oxo-4-pentanoate  (cytosol)

57. rxn03096, EC 3.7.1.-
   Formate + H+ + 4-Carboxy-2-oxo-4-pentanoate => H2O + 4-Carboxy-2-hydroxymuconate semialdehyde  (cytosol)

58. (3R)-3-Hydroxypalmitoyl-[acyl-carrier-protein] hydro-lyase
   H2O + Tetradecenoyl-ACP => HMA  (cytosol)

59. 4-amino-5-hydroxymethyl-2-methylpyrimidine synthetase
   H2O + AIR => 0.5 O2 + Phosphate + H+ + Glycolaldehyde + Toxopyrimidine  (cytosol)

60. Ethanolamine:oxygen oxidoreductase (deaminating), EC 1.4.3.8
   NH3 + H2O2 + Glycolaldehyde => H2O + O2 + Aminoethanol  (cytosol)

61. Nitrogen:(NAD) oxidoreductase (N2O-forming), EC 1.7.99.6
   H2O + NAD + N2 => NADH + H+ + Nitrous oxide  (cytosol)

62. L-serine:NAD+ oxidoreductase (deaminating), EC 1.4.1.7
   NADH + NH3 + H+ + Hydroxypyruvate => H2O + NAD + L-Serine  (cytosol)

63. anteisoheptadecanoyl-CDPdiacylglycerol-serine O-phosphatidyltransferase, EC 2.7.8.8
   L-Serine + CDP-1,2-dianteisoheptadecanoylglycerol => CMP + 2 H+ + Dianteisoheptadecanoylphosphatidylserine  (cytosol)

64. anteisoheptadecanoyl-phosphatidylserine decarboxylase, EC 4.1.1.65
   2 H+ + Dianteisoheptadecanoylphosphatidylserine => CO2 + Dianteisoheptadecanoylphosphatidylethanolamine  (cytosol)

65. isoheptadecanoyl-CDPdiacylglycerol-serine O-phosphatidyltransferase, EC 2.7.8.8
   L-Serine + CDP-1,2-diisoheptadecanoylglycerol => CMP + 2 H+ + Diisoheptadecanoylphosphatidylserine  (cytosol)

66. isoheptadecanoyl-phosphatidylserine decarboxylase, EC 4.1.1.65
   2 H+ + Diisoheptadecanoylphosphatidylserine => CO2 + Diisoheptadecanoylphosphatidylethanolamine  (cytosol)

67. L-Arginine,NADPH:oxygen oxidoreductase (nitric-oxide-forming), EC 1.14.13.39
   2 H2O + NADP + H+ + 2 Citrulline + 2 NO => NADPH + 3 O2 + 2 L-Arginine  (cytosol)

68. 2-dehydropantoate formaldehyde-lyase (3-methyl-2-oxobutanoate-forming), EC 2.1.2.11, 4.1.2.12
   Formaldehyde + 3-Methyl-2-oxobutanoate => 2-Dehydropantoate  (cytosol)

69. rxn00050, EC 1.14.13.-
   2 Hydantoin-propionate => O2 + 2 H+ + 2 4-Imidazolone-5-propanoate  (cytosol)

70. Nucleoside triphosphatase
   3 Phosphate + 3 H+ + Guanosine => 3 H2O + GTP  (cytosol)

71. stearoyl-1-acylglycerol-3-phosphate O-acyltransferase, EC 2.3.1.51
   H+ + strcoa + 1-octadecanoyl-sn-glycerol 3-phosphate => CoA + 1,2-dioctadecanoyl-sn-glycerol 3-phosphate  (cytosol)

72. 4-hydroxy-benzyl-alcohol dehydrogenase
   NAD + 4-Hydroxy-benzylalcohol => NADH + H+ + p-Hydroxybenzaldehyde  (cytosol)

73. stearoyl-cardiolipin synthase
   2 Phosphatidylglycerol dioctadecanoyl => Glycerol + Stearoylcardiolipin (B. subtilis)  (cytosol)

74. 2-octaprenyl-6-methoxyphenol hydroxylase
   O2 + 2-Octaprenyl-6-methoxyphenol => H2O + 2-Octaprenyl-6-methoxy-1,4-benzoquinone  (cytosol)

75. rxn12008, EC 2.5.1.-
   Isopentenyldiphosphate + all-trans-Heptaprenyl diphosphate => PPi + H+ + Farnesylfarnesylgeraniol  (cytosol)

76. 13-methyl-3-oxo-tetra-decanoyl-ACP:NADP+ oxidoreductase, EC 1.1.1.0
   NADPH + H+ + 13-methyl-3-oxo-tetra-decanoyl-ACP <=> NADP + 13-methyl-3-hydroxy-tetra-decanoyl-ACP  (cytosol)
   Genes: SHELL_RS00930

77. 13-methyl-3-hydroxy-tetra-decanoyl-ACP hydro-lyase, EC 4.2.1.0
   13-methyl-3-hydroxy-tetra-decanoyl-ACP => H2O + 13-methyl-trans-tetra-dec-2-enoyl-ACP  (cytosol)

78. 13-methyl-trans-tetra-dec-2-enoyl-ACP:NAD+ oxidoreductase (A-specific), EC 1.3.1.0
   NADH + H+ + 13-methyl-trans-tetra-dec-2-enoyl-ACP => NAD + 13-methyl-tetra-decanoyl-ACP  (cytosol)

79. 13-methyl-tetra-decanoyl-ACP:malonyl-[acyl-carrier-protein] C-acyltransferase (decarboxylating), EC 2.3.1.0
   Malonyl-acyl-carrierprotein- + 13-methyl-tetra-decanoyl-ACP => CO2 + ACP + 15-methyl-3-oxo-hexa-decanoyl-ACP  (cytosol)

80. 2-methylbutanoyl-CoA:[acyl-carrier-protein] transferase, EC 2.3.1.0
   2-Methylbutyryl-CoA + ACP => CoA + H+ + 2-methylbutyryl-ACP  (cytosol)

81. 4-methyl-3-oxo-hexanoyl-ACP:malonyl-[acyl-carrier-protein] C-acyltransferase (decarboxylating), EC 2.3.1.0
   Malonyl-acyl-carrierprotein- + 2-methylbutyryl-ACP => CO2 + ACP + 4-methyl-3-oxo-hexanoyl-ACP  (cytosol)

82. 3-methylbutanoyl-CoA:[acyl-carrier-protein] transferase, EC 2.3.1.0
   Isovaleryl-CoA + ACP => CoA + H+ + isovaleryl-ACP  (cytosol)

83. 3-methylbutanoyl-ACP:malonyl-[acyl-carrier-protein] C-acyltransferase (decarboxylating), EC 2.3.1.0
   Malonyl-acyl-carrierprotein- + isovaleryl-ACP => CO2 + ACP + 5-methyl-3-oxo-hexanoyl-ACP  (cytosol)

84. 5-methyl-3-oxo-hexanoyl-ACP:NADP+ oxidoreductase, EC 1.1.1.0
   NADPH + H+ + 5-methyl-3-oxo-hexanoyl-ACP <=> NADP + 5-methyl-3-hydroxy-hexanoyl-ACP  (cytosol)
   Genes: SHELL_RS00930

85. 5-methyl-3-hydroxy-hexanoyl-ACP hydro-lyase, EC 4.2.1.0
   5-methyl-3-hydroxy-hexanoyl-ACP => H2O + 5-methyl-trans-hex-2-enoyl-ACP  (cytosol)

86. 5-methyl-trans-hex-2-enoyl-ACP:NAD+ oxidoreductase (A-specific), EC 1.3.1.0
   NADH + H+ + 5-methyl-trans-hex-2-enoyl-ACP => NAD + 5-methyl-hexanoyl-ACP  (cytosol)

87. 5-methyl-hexanoyl-ACP:malonyl-[acyl-carrier-protein] C-acyltransferase (decarboxylating), EC 2.3.1.0
   Malonyl-acyl-carrierprotein- + 5-methyl-hexanoyl-ACP => CO2 + ACP + 7-methyl-3-oxo-octanoyl-ACP  (cytosol)

88. 7-methyl-3-oxo-octanoyl-ACP:NADP+ oxidoreductase, EC 1.1.1.0
   NADPH + H+ + 7-methyl-3-oxo-octanoyl-ACP <=> NADP + 7-methyl-3-hydroxy-octanoyl-ACP  (cytosol)
   Genes: SHELL_RS00930

89. 7-methyl-3-hydroxy-octanoyl-ACP hydro-lyase, EC 4.2.1.0
   7-methyl-3-hydroxy-octanoyl-ACP => H2O + 7-methyl-trans-oct-2-enoyl-ACP  (cytosol)

90. 7-methyl-trans-oct-2-enoyl-ACP:NAD+ oxidoreductase (A-specific), EC 1.3.1.0
   NADH + H+ + 7-methyl-trans-oct-2-enoyl-ACP => NAD + 7-methyl-octanoyl-ACP  (cytosol)

91. 7-methyl-octanoyl-ACP:malonyl-[acyl-carrier-protein] C-acyltransferase (decarboxylating), EC 2.3.1.0
   Malonyl-acyl-carrierprotein- + 7-methyl-octanoyl-ACP => CO2 + ACP + 9-methyl-3-oxo-decanoyl-ACP  (cytosol)

92. 9-methyl-3-oxo-decanoyl-ACP:NADP+ oxidoreductase, EC 1.1.1.0
   NADPH + H+ + 9-methyl-3-oxo-decanoyl-ACP <=> NADP + 9-methyl-3-hydroxy-decanoyl-ACP  (cytosol)
   Genes: SHELL_RS00930

93. 9-methyl-3-hydroxy-decanoyl-ACP hydro-lyase, EC 4.2.1.0
   9-methyl-3-hydroxy-decanoyl-ACP => H2O + 9-methyl-trans-dec-2-enoyl-ACP  (cytosol)

94. 9-methyl-trans-dec-2-enoyl-ACP:NAD+ oxidoreductase (A-specific), EC 1.3.1.0
   NADH + H+ + 9-methyl-trans-dec-2-enoyl-ACP => NAD + 9-methyl-decanoyl-ACP  (cytosol)

95. 9-methyl-decanoyl-ACP:malonyl-[acyl-carrier-protein] C-acyltransferase (decarboxylating), EC 2.3.1.0
   Malonyl-acyl-carrierprotein- + 9-methyl-decanoyl-ACP => CO2 + ACP + 11-methyl-3-oxo-dodecanoyl-ACP  (cytosol)

96. 11-methyl-3-oxo-dodecanoyl-ACP:NADP+ oxidoreductase, EC 1.1.1.0
   NADPH + H+ + 11-methyl-3-oxo-dodecanoyl-ACP <=> NADP + 11-methyl-3-hydroxy-dodecanoyl-ACP  (cytosol)
   Genes: SHELL_RS00930

97. 11-methyl-3-hydroxy-dodecanoyl-ACP hydro-lyase, EC 4.2.1.0
   11-methyl-3-hydroxy-dodecanoyl-ACP => H2O + 11-methyl-trans-dodec-2-enoyl-ACP  (cytosol)

98. 11-methyl-trans-dodec-2-enoyl-ACP:NAD+ oxidoreductase (A-specific), EC 1.3.1.0
   NADH + H+ + 11-methyl-trans-dodec-2-enoyl-ACP => NAD + 11-methyl-dodecanoyl-ACP  (cytosol)

99. 11-methyl-dodecanoyl-ACP:malonyl-[acyl-carrier-protein] C-acyltransferase (decarboxylating), EC 2.3.1.0
   Malonyl-acyl-carrierprotein- + 11-methyl-dodecanoyl-ACP => CO2 + ACP + 13-methyl-3-oxo-tetra-decanoyl-ACP  (cytosol)

100. 4-methyl-3-oxo-hexanoyl-ACP:NADP+ oxidoreductase, EC 1.1.1.0
   NADPH + H+ + 4-methyl-3-oxo-hexanoyl-ACP <=> NADP + 4-methyl-3-hydroxy-hexanoyl-ACP  (cytosol)
   Genes: SHELL_RS00930

101. 4-methyl-3-hydroxy-hexanoyl-ACP hydro-lyase, EC 4.2.1.0
   4-methyl-3-hydroxy-hexanoyl-ACP => H2O + 4-methyl-trans-hex-2-enoyl-ACP  (cytosol)

102. 4-methyl-trans-hex-2-enoyl-ACP:NAD+ oxidoreductase (A-specific), EC 1.3.1.0
   NADH + H+ + 4-methyl-trans-hex-2-enoyl-ACP => NAD + 4-methyl-hexanoyl-ACP  (cytosol)

103. 4-methyl-hexanoyl-ACP:malonyl-[acyl-carrier-protein] C-acyltransferase (decarboxylating), EC 2.3.1.0
   Malonyl-acyl-carrierprotein- + 4-methyl-hexanoyl-ACP => CO2 + ACP + 6-methyl-3-oxo-octanoyl-ACP  (cytosol)

104. 6-methyl-3-oxo-octanoyl-ACP:NADP+ oxidoreductase, EC 1.1.1.0
   NADPH + H+ + 6-methyl-3-oxo-octanoyl-ACP <=> NADP + 6-methyl-3-hydroxy-octanoyl-ACP  (cytosol)
   Genes: SHELL_RS00930

105. 6-methyl-3-hydroxy-octanoyl-ACP hydro-lyase, EC 4.2.1.0
   6-methyl-3-hydroxy-octanoyl-ACP => H2O + 6-methyl-trans-oct-2-enoyl-ACP  (cytosol)

106. 6-methyl-trans-oct-2-enoyl-ACP:NAD+ oxidoreductase (A-specific), EC 1.3.1.0
   NADH + H+ + 6-methyl-trans-oct-2-enoyl-ACP => NAD + 6-methyl-octanoyl-ACP  (cytosol)

107. 6-methyl-octanoyl-ACP:malonyl-[acyl-carrier-protein] C-acyltransferase (decarboxylating), EC 2.3.1.0
   Malonyl-acyl-carrierprotein- + 6-methyl-octanoyl-ACP => CO2 + ACP + 8-methyl-3-oxo-decanoyl-ACP  (cytosol)

108. 8-methyl-3-oxo-decanoyl-ACP:NADP+ oxidoreductase, EC 1.1.1.0
   NADPH + H+ + 8-methyl-3-oxo-decanoyl-ACP <=> NADP + 8-methyl-3-hydroxy-decanoyl-ACP  (cytosol)
   Genes: SHELL_RS00930

109. 8-methyl-3-hydroxy-decanoyl-ACP hydro-lyase, EC 4.2.1.0
   8-methyl-3-hydroxy-decanoyl-ACP => H2O + 8-methyl-trans-dec-2-enoyl-ACP  (cytosol)

110. 8-methyl-trans-dec-2-enoyl-ACP:NAD+ oxidoreductase (A-specific), EC 1.3.1.0
   NADH + H+ + 8-methyl-trans-dec-2-enoyl-ACP => NAD + 8-methyl-decanoyl-ACP  (cytosol)

111. 8-methyl-decanoyl-ACP:malonyl-[acyl-carrier-protein] C-acyltransferase (decarboxylating), EC 2.3.1.0
   Malonyl-acyl-carrierprotein- + 8-methyl-decanoyl-ACP => CO2 + ACP + 10-methyl-3-oxo-dodecanoyl-ACP  (cytosol)

112. 10-methyl-3-oxo-dodecanoyl-ACP:NADP+ oxidoreductase, EC 1.1.1.0
   NADPH + H+ + 10-methyl-3-oxo-dodecanoyl-ACP <=> NADP + 10-methyl-3-hydroxy-dodecanoyl-ACP  (cytosol)
   Genes: SHELL_RS00930

113. 10-methyl-3-hydroxy-dodecanoyl-ACP hydro-lyase, EC 4.2.1.0
   10-methyl-3-hydroxy-dodecanoyl-ACP => H2O + 10-methyl-trans-dodec-2-enoyl-ACP  (cytosol)

114. 10-methyl-trans-dodec-2-enoyl-ACP:NAD+ oxidoreductase (A-specific), EC 1.3.1.0
   NADH + H+ + 10-methyl-trans-dodec-2-enoyl-ACP => NAD + 10-methyl-dodecanoyl-ACP  (cytosol)

115. 10-methyl-dodecanoyl-ACP:malonyl-[acyl-carrier-protein] C-acyltransferase (decarboxylating), EC 2.3.1.0
   Malonyl-acyl-carrierprotein- + 10-methyl-dodecanoyl-ACP => CO2 + ACP + 12-methyl-3-oxo-tetra-decanoyl-ACP  (cytosol)

116. 12-methyl-3-oxo-tetra-decanoyl-ACP:NADP+ oxidoreductase, EC 1.1.1.0
   NADPH + H+ + 12-methyl-3-oxo-tetra-decanoyl-ACP <=> NADP + 12-methyl-3-hydroxy-tetra-decanoyl-ACP  (cytosol)
   Genes: SHELL_RS00930

117. 12-methyl-3-hydroxy-tetra-decanoyl-ACP hydro-lyase, EC 4.2.1.0
   12-methyl-3-hydroxy-tetra-decanoyl-ACP => H2O + 12-methyl-trans-tetra-dec-2-enoyl-ACP  (cytosol)

118. 12-methyl-trans-tetra-dec-2-enoyl-ACP:NAD+ oxidoreductase (A-specific), EC 1.3.1.0
   NADH + H+ + 12-methyl-trans-tetra-dec-2-enoyl-ACP => NAD + 12-methyl-tetra-decanoyl-ACP  (cytosol)

119. 12-methyl-tetra-decanoyl-ACP:malonyl-[acyl-carrier-protein] C-acyltransferase (decarboxylating), EC 2.3.1.0
   Malonyl-acyl-carrierprotein- + 12-methyl-tetra-decanoyl-ACP => CO2 + ACP + 14-methyl-3-oxo-hexa-decanoyl-ACP  (cytosol)

120. 14-methyl-3-oxo-hexa-decanoyl-ACP:NADP+ oxidoreductase, EC 1.1.1.0
   NADPH + H+ + 14-methyl-3-oxo-hexa-decanoyl-ACP <=> NADP + 14-methyl-3-hydroxy-hexa-decanoyl-ACP  (cytosol)
   Genes: SHELL_RS00930

121. 14-methyl-3-hydroxy-hexa-decanoyl-ACP hydro-lyase, EC 4.2.1.0
   14-methyl-3-hydroxy-hexa-decanoyl-ACP => H2O + 14-methyl-trans-hexa-dec-2-enoyl-ACP  (cytosol)

122. 14-methyl-trans-hexa-dec-2-enoyl-ACP:NAD+ oxidoreductase (A-specific), EC 1.3.1.0
   NADH + H+ + 14-methyl-trans-hexa-dec-2-enoyl-ACP => NAD + 14-methyl-hexa-decanoyl-ACP  (cytosol)

123. 14-methyl-hexa-decanoyl-ACP:[acyl-carrier-protein] transferase, EC 2.3.1.0
   CoA + 2 H+ + 14-methyl-hexa-decanoyl-ACP => fa12coa + ACP  (cytosol)

124. anteisoheptadecanoyl-1-acylglycerol-3-phosphate O-acyltransferase, EC 2.3.1.51
   fa12coa + 1-anteisoheptadecanoyl-sn-glycerol 3-phosphate => CoA + H+ + 1,2-dianteisoheptadecanoyl-sn-glycerol 3-phosphate  (cytosol)

125. anteisoheptadecanoyl-phosphatidate cytidylyltransferase, EC 2.7.7.41
   CTP + 1,2-dianteisoheptadecanoyl-sn-glycerol 3-phosphate => PPi + H+ + CDP-1,2-dianteisoheptadecanoylglycerol  (cytosol)

126. anteisoheptadecanoyl-CDPdiacylglycerol:sn-glycerol-3-phosphate 3-phosphatidyltransferase, EC 2.7.8.5
   Glycerol-3-phosphate + CDP-1,2-dianteisoheptadecanoylglycerol <=> CMP + Dianteisoheptadecanoylphosphatidylglycerophosphate  (cytosol)
   Genes: pgsA [SHELL_RS06225]

127. anteisoheptadecanoyl-Phosphatidylglycerophosphate phosphohydrolase, EC 3.1.3.27
   H2O + Dianteisoheptadecanoylphosphatidylglycerophosphate => Phosphate + H+ + Dianteisoheptadecanoylphosphatidylglycerol  (cytosol)

128. anteisoheptadecanoyl-cardiolipin synthase
   2 Dianteisoheptadecanoylphosphatidylglycerol => Glycerol + Anteisoheptadecanoylcardiolipin (B. subtilis)  (cytosol)

129. anteisoheptadecanoyl-glycerol-3-phosphate O-acyltransferase, EC 2.3.1.15
   Glycerol-3-phosphate + fa12coa => CoA + 1-anteisoheptadecanoyl-sn-glycerol 3-phosphate  (cytosol)

130. 15-methyl-3-oxo-hexa-decanoyl-ACP:NADP+ oxidoreductase, EC 1.1.1.0
   NADPH + H+ + 15-methyl-3-oxo-hexa-decanoyl-ACP <=> NADP + 15-methyl-3-hydroxy-hexa-decanoyl-ACP  (cytosol)
   Genes: SHELL_RS00930

131. 15-methyl-3-hydroxy-hexa-decanoyl-ACP hydro-lyase, EC 4.2.1.0
   15-methyl-3-hydroxy-hexa-decanoyl-ACP => H2O + 15-methyl-trans-hexa-dec-2-enoyl-ACP  (cytosol)

132. 15-methyl-trans-hexa-dec-2-enoyl-ACP:NAD+ oxidoreductase (A-specific), EC 1.3.1.0
   NADH + H+ + 15-methyl-trans-hexa-dec-2-enoyl-ACP => NAD + 15-methyl-hexa-decanoyl-ACP  (cytosol)

133. 15-methyl-hexa-decanoyl-ACP:[acyl-carrier-protein] transferase, EC 2.3.1.0
   CoA + 2 H+ + 15-methyl-hexa-decanoyl-ACP => fa11coa + ACP  (cytosol)

134. isoheptadecanoyl-glycerol-3-phosphate O-acyltransferase, EC 2.3.1.15
   Glycerol-3-phosphate + fa11coa => CoA + 1-isoheptadecanoyl-sn-glycerol 3-phosphate  (cytosol)

135. isoheptadecanoyl-1-acylglycerol-3-phosphate O-acyltransferase, EC 2.3.1.51
   fa11coa + 1-isoheptadecanoyl-sn-glycerol 3-phosphate => CoA + H+ + 1,2-diisoheptadecanoyl-sn-glycerol 3-phosphate  (cytosol)

136. isoheptadecanoyl-phosphatidate cytidylyltransferase, EC 2.7.7.41
   CTP + 1,2-diisoheptadecanoyl-sn-glycerol 3-phosphate => PPi + H+ + CDP-1,2-diisoheptadecanoylglycerol  (cytosol)

137. isoheptadecanoyl-CDPdiacylglycerol:sn-glycerol-3-phosphate 3-phosphatidyltransferase, EC 2.7.8.5
   Glycerol-3-phosphate + CDP-1,2-diisoheptadecanoylglycerol <=> CMP + Diisoheptadecanoylphosphatidylglycerophosphate  (cytosol)
   Genes: pgsA [SHELL_RS06225]

138. isoheptadecanoyl-Phosphatidylglycerophosphate phosphohydrolase, EC 3.1.3.27
   H2O + Diisoheptadecanoylphosphatidylglycerophosphate => Phosphate + H+ + Diisoheptadecanoylphosphatidylglycerol  (cytosol)

139. isoheptadecanoyl-cardiolipin synthase
   2 Diisoheptadecanoylphosphatidylglycerol => Glycerol + Isoheptadecanoylcardiolipin (B. subtilis)  (cytosol)

Genes: SHELL_RS05725, dnaG, SHELL_RS02925, SHELL_RS01340, map, SHELL_RS03225, SHELL_RS01260, SHELL_RS04505, pgsA, SHELL_RS01925, SHELL_RS00930, SHELL_RS00345, SHELL_RS07170, SHELL_RS04865, porB, SHELL_RS04850, SHELL_RS07180, SHELL_RS04855, SHELL_RS04860, SHELL_RS07175, SHELL_RS04975, SHELL_RS05225, SHELL_RS00350, asnS, hisS, cysS, ileS, aspS, metG, pheS, pheT, SHELL_RS08115, serS, SHELL_RS00270, SHELL_RS01560, SHELL_RS07770, SHELL_RS07305, alaS, leuS, argS, SHELL_RS03415, SHELL_RS06080, SHELL_RS05130, bgaS, SHELL_RS02035, SHELL_RS06375, SHELL_RS06595, SHELL_RS06605, SHELL_RS06600, SHELL_RS06590, SHELL_RS07400, SHELL_RS02835